Organism: Parasphingopyxis algicola JCM 31719, genome GCF_013378075.1 (Alphaproteobacteria); 21 of 21 orthologous groups of one pathway present.

- RpsA, Ribosomal protein S1 (COG0539): HFP57_RS06220 (WP_176868979.1, 570 aa)
- RpsB, Ribosomal protein S2 (COG0052): HFP57_RS03285 (WP_176868462.1, 252 aa)
- RpsC, Ribosomal protein S3 (COG0092): HFP57_RS15115 (WP_176870557.1, 232 aa)
- RpsD, Ribosomal protein S4 or related protein (COG0522): HFP57_RS05055 (WP_176868767.1, 204 aa)
- RpsE, Ribosomal protein S5 (COG0098): HFP57_RS18100 (WP_246263194.1, 303 aa)
- RpsF, Ribosomal protein S6 (COG0360): HFP57_RS01260 (WP_176868068.1, 120 aa)
- RpsG, Ribosomal protein S7 (COG0049): HFP57_RS15065 (WP_176870549.1, 156 aa)
- RpsH, Ribosomal protein S8 (COG0096): HFP57_RS15155 (WP_176870564.1, 131 aa)
- RpsI, Ribosomal protein S9 (COG0103): HFP57_RS00030 (WP_176867850.1, 195 aa)
- RpsJ, Ribosomal protein S10 (COG0051): HFP57_RS15080 (WP_116235891.1, 103 aa)
- RpsK, Ribosomal protein S11 (COG0100): HFP57_RS15235 (WP_176870578.1, 129 aa)
- RpsL, Ribosomal protein S12 (COG0048): HFP57_RS15060 (WP_176870548.1, 123 aa)
- RpsM, Ribosomal protein S13 (COG0099): HFP57_RS15230 (WP_176870577.1, 122 aa)
- RpsN, Ribosomal protein S14 (COG0199): HFP57_RS15150 (WP_176870563.1, 101 aa)
- RpsO, Ribosomal protein S15P/S13E (COG0184): HFP57_RS09235 (WP_176869500.1, 89 aa)
- RpsP, Ribosomal protein S16 (COG0228): HFP57_RS04065 (WP_176868596.1, 193 aa)
- RpsQ, Ribosomal protein S17 (COG0186): HFP57_RS15130 (WP_176870560.1, 117 aa)
- RpsR, Ribosomal protein S18 (COG0238): HFP57_RS01255 (WP_116235369.1, 74 aa)
- RpsS, Ribosomal protein S19 (COG0185): HFP57_RS15105 (WP_176870555.1, 90 aa)
- RpsT, Ribosomal protein S20 (COG0268): HFP57_RS04895 (WP_176868741.1, 87 aa)
- RpsU, Ribosomal protein S21 (COG0828): HFP57_RS09845 (WP_176869605.1, 67 aa)

Pathway or system: Ribosome 30S subunit.
